UMP biosynthesis via de novo pathway in Candidatus Cloacimonas acidaminivorans str. Evry

Class: Pyrimidine metabolism. Proteins placed by automatic annotation (unreviewed entries).

Sub-pathway: (S)-dihydroorotate from bicarbonate
Step 2 of 3: aspartate carbamoyltransferase (EC 2.1.3.2). Genes: pyrB (CLOAM1311, B0VIM6)
  carbamoyl phosphate + L-aspartate = N-carbamoyl-L-aspartate + phosphate + H(+) [RHEA:20013]
Step 3 of 3: dihydroorotase (EC 3.5.2.3). Genes: pyrC (CLOAM1310, B0VIM5)
  (S)-dihydroorotate + H2O = N-carbamoyl-L-aspartate + H(+) [RHEA:24296]

Sub-pathway: UMP from orotate
Step 1 of 2: orotate phosphoribosyltransferase (EC 2.4.2.10). Genes: pyrE (CLOAM1005, B0VHR2)
  orotidine 5'-phosphate + diphosphate = orotate + 5-phospho-alpha-D-ribose 1-diphosphate [RHEA:10380]
Step 2 of 2: orotidine-5'-phosphate decarboxylase (EC 4.1.1.23). Genes: pyrF (CLOAM1720, B0VJA2)
  orotidine 5'-phosphate + H(+) = UMP + CO2 [RHEA:11596]

Not placed at a step:
Member. Genes: pyrD (CLOAM1308, B0VIM3)
  (S)-dihydroorotate + A = orotate + AH2 [RHEA:18073]
